Galactose metabolism in Paenibacillus antri

Class: Carbohydrate metabolism. Proteins placed by automatic annotation (unreviewed entries).

Member: galactokinase (EC 2.7.1.6). Genes: galK (FE782_26460, A0A5R9FYP2)
  alpha-D-galactose + ATP = alpha-D-galactose 1-phosphate + ADP + H(+) [RHEA:13553]
Member: UDP-glucose--hexose-1-phosphate uridylyltransferase (EC 2.7.7.12). Genes: galT (FE782_26450, A0A5R9GCR9)
  alpha-D-galactose 1-phosphate + UDP-alpha-D-glucose = alpha-D-glucose 1-phosphate + UDP-alpha-D-galactose [RHEA:13989]
Member: UDP-glucose 4-epimerase (EC 5.1.3.2). Genes: galE (FE782_26455, A0A5R9G4B6), galE (FE782_25190, A0A5R9G504), galE (FE782_11465, A0A5R9G6H3)
  UDP-alpha-D-glucose = UDP-alpha-D-galactose [RHEA:22168]
